MapMan bin: Lipid metabolism > sphingolipid biosynthesis > ceramide kinase
Species: Allium sativum
Database: MapMan bin assignment (PLAZA 5.0)
Identifier: 5.4.13
Parent bin: Lipid metabolism > sphingolipid biosynthesis

Genes assigned to this bin (3):
- Asa3G00670
- Asa3G00669
- Asa3G00677
